CTP biosynthesis via de novo pathway in Emergomyces pasteurianus Ep9510

Class: Pyrimidine metabolism. Proteins placed by automatic annotation (unreviewed entries).

Sub-pathway: CTP from UDP
Step 2 of 2: CTP synthase (glutamine hydrolyzing) (EC 6.3.4.2). Genes: AJ78_05238 (A0A1J9QGU4)
  UTP + L-glutamine + ATP + H2O = CTP + L-glutamate + ADP + phosphate + 2 H(+) [RHEA:26426]
